Cysteine Metabolism in Beutenbergia cavernae DSM 12333
Subsystem of EMBL GEMs Beutenbergia cavernae DSM 12333, a genome-scale metabolic model of Beutenbergia cavernae DSM 12333. It holds 9 reactions and 15 genes.
The model file names no subsystems; reactions are grouped by the subsystem or pathway that their identifiers have in BiGG, VMH, KEGG or MetaCyc, so a group may be only a fragment of its pathway.

1. Alanyl aminopeptidase (cys-gly) (AMPTASECG), EC 3.4.13.18
   Cys-Gly + H2O => L-Cysteine + Glycine  (cytosol)
   Genes: WP_015882370.1 or WP_015883097.1 or WP_015883115.1

2. Cysteine synthase  Thiosulfate (AHSERL4), EC 2.5.1.47, 2.5.1.49, 4.2.99.8
   O-Acetyl-L-serine + Reduced thioredoxin + Thiosulfate <=> Acetate + L-Cysteine + H+ + Sulfite + Oxidized thioredoxin  (cytosol)

3. Cysteine transaminase (CYSTA), EC 2.6.1.3
   2-Oxoglutarate + L-Cysteine <=> L-Glutamate + Mercaptopyruvate  (cytosol)
   Genes: WP_015881629.1

4. Sulfate adenyltransferase (SADT2), EC 2.7.7.4
   ATP + GTP + H2O + Sulfate => Adenosine 5'-phosphosulfate + GDP + Phosphate + Diphosphate  (cytosol)
   Genes: WP_015883629.1

5. Adenylyl-sulfate kinase (ADSK), EC 2.7.1.25
   Adenosine 5'-phosphosulfate + ATP => ADP + H+ + 3'-Phosphoadenylyl sulfate  (cytosol)
   Genes: WP_083769953.1

6. Phosphoadenylyl-sulfate reductase (thioredoxin) (PAPSR), EC 1.8.4.8
   3'-Phosphoadenylyl sulfate + Reduced thioredoxin => 2 H+ + Adenosine 3',5'-bisphosphate + Sulfite + Oxidized thioredoxin  (cytosol)
   Genes: WP_015884688.1

7. 3',5'-bisphosphate nucleotidase (BPNT), EC 3.1.3.7
   H2O + Adenosine 3',5'-bisphosphate => AMP + Phosphate  (cytosol)
   Genes: WP_015881761.1 or WP_015883973.1 or WP_043347358.1

8. Serine O-acetyltransferase (SERAT), EC 2.3.1.30
   Acetyl-CoA + L-Serine <=> O-Acetyl-L-serine + CoA  (cytosol)
   Genes: WP_015882825.1 or WP_015883095.1

9. Cysteine synthase (CYSS), EC 2.5.1.65
   O-Acetyl-L-serine + Hydrogen sulfide => Acetate + L-Cysteine + H+  (cytosol)
   Genes: WP_012725620.1 or WP_015883094.1 or WP_015883916.1